Organism: Lentinula edodes. Proteins placed by automatic annotation (unreviewed entries).

Sub-pathway: L-homoserine from L-aspartate
Step 3 of 3: homoserine dehydrogenase (EC 1.1.1.3). Genes: LENED_007016 (A0A1Q3ED90)
  L-homoserine + NADP(+) = L-aspartate 4-semialdehyde + NADPH + H(+) [RHEA:15761]

Not placed at a step:
Other members. Genes: LENED_007892 (A0A1Q3EFN7)

Pathway: L-methionine biosynthesis via de novo pathway (amino-acid biosynthesis) in Lentinula edodes.
